Organism: Cryobacterium serini. Proteins placed by automatic annotation (unreviewed entries).

Sub-pathway: CoA from (R)-pantothenate
Step 1 of 5: pantothenate kinase (EC 2.7.1.33). Genes: coaA (E3T51_09505, A0A4V3IWW5)
  (R)-pantothenate + ATP = (R)-4'-phosphopantothenate + ADP + H(+) [RHEA:16373]
Step 3 of 5: phosphopantothenoylcysteine decarboxylase (EC 4.1.1.36); phosphopantothenate--cysteine ligase (CTP) (EC 6.3.2.5). Genes: coaBC (E3T51_07290, A0A4R9BQX1)
  N-[(R)-4-phosphopantothenoyl]-L-cysteine + H(+) = (R)-4'-phosphopantetheine + CO2 [RHEA:16793]
  (R)-4'-phosphopantothenate + L-cysteine + CTP = N-[(R)-4-phosphopantothenoyl]-L-cysteine + CMP + diphosphate + H(+) [RHEA:19397]
Step 4 of 5: pantetheine-phosphate adenylyltransferase (EC 2.7.7.3). Genes: coaD (E3T51_05615, A0A4V3IX87)
  (R)-4'-phosphopantetheine + ATP + H(+) = 3'-dephospho-CoA + diphosphate [RHEA:19801]
Step 5 of 5: dephospho-CoA kinase (EC 2.7.1.24). Genes: coaE (E3T51_07455, A0A4R9BRZ5)
  3'-dephospho-CoA + ATP = ADP + CoA + H(+) [RHEA:18245]

Pathway: coenzyme A biosynthesis (cofactor biosynthesis) in Cryobacterium serini.
